Organism: Olea europaea
Source: MapMan bin assignment (PLAZA 5.0)

Genes assigned to this bin (1):
- Oeu057948.1

MapMan bin: Secondary metabolism > phenolics > flavonoid biosynthesis > anthocyanidins > dihydroflavonol 4-reductase
Identifier: 9.2.2.10.1
Parent bin: Secondary metabolism > phenolics > flavonoid biosynthesis > anthocyanidins
